Organism: Drosophila melanogaster
EC: 3.5.1.23

## Reactions catalysed
Dihydroceramide => Sphinganine

## Function
Hydrolyzes the sphingolipid ceramide into sphingosine and free fatty acid.

Enzyme or complex: Alkaline ceramidase 3 (Alkaline ceramidase, bwa, UniProt Q8WSF4)